Organism: Chroogloeocystis siderophila 5.2 s.c.1. Proteins placed by automatic annotation (unreviewed entries).

Sub-pathway: 5-aminolevulinate from L-glutamyl-tRNA(Glu)
Step 1 of 2: glutamyl-tRNA reductase (EC 1.2.1.70). Genes: hemA (NIES1031_01285, A0A1U7I006)
  (S)-4-amino-5-oxopentanoate + tRNA(Glu) + NADP(+) = L-glutamyl-tRNA(Glu) + NADPH + H(+) [RHEA:12344]
Step 2 of 2: glutamate-1-semialdehyde 2,1-aminomutase (EC 5.4.3.8). Genes: hemL (NIES1031_00035, A0A1U7HZG7)
  (S)-4-amino-5-oxopentanoate = 5-aminolevulinate [RHEA:14265]

Sub-pathway: coproporphyrinogen-III from 5-aminolevulinate
Step 1 of 4: porphobilinogen synthase (EC 4.2.1.24). Genes: NIES1031_07435 (A0A1U7HVW4)
  2 5-aminolevulinate = porphobilinogen + 2 H2O + H(+) [RHEA:24064]
Step 4 of 4: uroporphyrinogen decarboxylase (EC 4.1.1.37). Genes: hemE (NIES1031_04950, A0A1U7HY83)
  uroporphyrinogen III + 4 H(+) = coproporphyrinogen III + 4 CO2 [RHEA:19865]

Sub-pathway: protoporphyrinogen-IX from coproporphyrinogen-III (O2 route)
Step 1 of 1: coproporphyrinogen oxidase (EC 1.3.3.3). Genes: hemF (NIES1031_01235, A0A1U7HZZ6)
  coproporphyrinogen III + O2 + 2 H(+) = protoporphyrinogen IX + 2 CO2 + 2 H2O [RHEA:18257]

Sub-pathway: protoporphyrin-IX from protoporphyrinogen-IX
Step 1 of 1. Genes: NIES1031_11895 (A0A1U7HS87)
  protoporphyrinogen IX + 3 A = protoporphyrin IX + 3 AH2 [RHEA:62000]

Pathway: protoporphyrin-IX biosynthesis (porphyrin-containing compound metabolism) in Chroogloeocystis siderophila 5.2 s.c.1.
